Thiamine diphosphate biosynthesis in Sulfurimicrobium lacus

Class: Cofactor biosynthesis. Proteins placed by automatic annotation (unreviewed entries).

Sub-pathway: thiamine phosphate from 4-amino-2-methyl-5-diphosphomethylpyrimidine and 4-methyl-5-(2-phosphoethyl)-thiazole
Step 1 of 1: thiamine phosphate synthase (EC 2.5.1.3). Genes: thiE (SKTS_02390, A0A6F8V696)
  4-methyl-5-(2-phosphooxyethyl)-thiazole + 4-amino-2-methyl-5-(diphosphooxymethyl)pyrimidine + H(+) = thiamine phosphate + diphosphate [RHEA:22328]
  2-(2-carboxy-4-methylthiazol-5-yl)ethyl phosphate + 4-amino-2-methyl-5-(diphosphooxymethyl)pyrimidine + 2 H(+) = thiamine phosphate + CO2 + diphosphate [RHEA:47848]
  2-[(2R,5Z)-2-carboxy-4-methylthiazol-5(2H)-ylidene]ethyl phosphate + 4-amino-2-methyl-5-(diphosphooxymethyl)pyrimidine + 2 H(+) = thiamine phosphate + CO2 + diphosphate [RHEA:47844]

Sub-pathway: thiamine diphosphate from thiamine phosphate
Step 1 of 1: thiamine-phosphate kinase (EC 2.7.4.16). Genes: thiL (SKTS_27170, A0A6F8VFA1)
  thiamine phosphate + ATP = thiamine diphosphate + ADP [RHEA:15913]

Not placed at a step:
Member: phosphomethylpyrimidine synthase (EC 4.1.99.17). Genes: thiC (SKTS_02300, A0A6F8V6R0)
  5-amino-1-(5-phospho-beta-D-ribosyl)imidazole + S-adenosyl-L-methionine = 4-amino-2-methyl-5-(phosphooxymethyl)pyrimidine + CO + 5'-deoxyadenosine + formate + L-methionine + 3 H(+) [RHEA:24840]
Member: thiazole synthase (EC 2.8.1.10). Genes: thiG (SKTS_04040, A0A6F8V748)
  [ThiS sulfur-carrier protein]-C-terminal-Gly-aminoethanethioate + 2-iminoacetate + 1-deoxy-D-xylulose 5-phosphate = [ThiS sulfur-carrier protein]-C-terminal Gly-Gly + 2-[(2R,5Z)-2-carboxy-4-methylthiazol-5(2H)-ylidene]ethyl phosphate + 2 H2O + H(+) [RHEA:26297]
Other members. Genes: SKTS_02380 (A0A6F8V8Q5), SKTS_12580 (A0A6F8VBM9)
